KBase model GCF_000025685.1: Methane metabolism
Organism: Haloferax volcanii DS2
4 reactions and 5 genes.
The model file names no subsystems; reactions are grouped by the subsystem or pathway that their identifiers have in BiGG, VMH, KEGG or MetaCyc, so a group may be only a fragment of its pathway.

1. D-Fructose-1,6-bisphosphate 1-phosphohydrolase (rxn00549_c0), EC 3.1.3.11
   H2O + D-fructose-1,6-bisphosphate -> Phosphate + D-fructose-6-phosphate  (cytosol)
   Genes: HVO_RS14940 and HVO_RS11680
   KEGG R00762

2. D-fructose-1,6-bisphosphate D-glyceraldehyde-3-phosphate-lyase (glycerone-phosphate-forming) (rxn00786_c0), EC 4.1.2.13
   D-fructose-1,6-bisphosphate <-> Glycerone-phosphate + Glyceraldehyde3-phosphate  (cytosol)
   Genes: fba
   KEGG R01068

3. 5,10-Methylenetetrahydromethanopterin:coenzyme-F420 oxidoreductase (rxn03085_c0), EC 1.5.98.2, 1.5.99.11
   Reduced coenzyme F420 + 5,10-Methylenetetrahydromethanopterin <-> Coenzyme F420 + 5-Methyl-H4MPT  (cytosol)
   Genes: HVO_RS13985
   KEGG R04464

4. 5,10-Methenyltetrahydromethanopterin 10-hydrolase (decyclizing) (rxn02480_c0), EC 3.5.4.27
   H2O + 5,10-Methenyltetrahydromethanopterin <-> H+ + 5-Formyl-H4MPT  (cytosol)
   Genes: mch
   KEGG R03464

Genes: HVO_RS14940, HVO_RS11680, fba, HVO_RS13985, mch